Organism: Bucco capensis. Proteins placed by automatic annotation (unreviewed entries).

Member: aldose 1-epimerase (EC 5.1.3.3). Genes: Galm (BUCCAP_R05076, A0A7K9I9W9)
  alpha-D-glucose = beta-D-glucose [RHEA:10264]
  alpha-D-galactose = beta-D-galactose [RHEA:28675]
Member: hexokinase (EC 2.7.1.1); glucokinase (EC 2.7.1.2). Genes: Hk2 (BUCCAP_R03850, A0A7K9HAE2), Hk1_0 (BUCCAP_R01756, A0A7K9HN84), Hk1_1 (BUCCAP_R03143, A0A7K9HVW5)
  D-glucose + ATP = D-glucose 6-phosphate + ADP + H(+) [RHEA:17825]
  a D-hexose + ATP = a D-hexose 6-phosphate + ADP + H(+) [RHEA:22740]
  D-fructose + ATP = D-fructose 6-phosphate + ADP + H(+) [RHEA:16125]
Member: hexokinase (EC 2.7.1.1); glucokinase (EC 2.7.1.2). Genes: Gck (BUCCAP_R14054, A0A7K9HW36)
  D-glucose + ATP = D-glucose 6-phosphate + ADP + H(+) [RHEA:17825]
  a D-hexose + ATP = a D-hexose 6-phosphate + ADP + H(+) [RHEA:22740]
  D-fructose + ATP = D-fructose 6-phosphate + ADP + H(+) [RHEA:16125]
  D-mannose + ATP = D-mannose 6-phosphate + ADP + H(+) [RHEA:11028]

Pathway: hexose metabolism (carbohydrate metabolism) in Bucco capensis.
